MapMan bin: RNA biosynthesis > RNA polymerase II-dependent transcription > transcription initiation > TFIIh basal transcription factor complex > core module > component SSL1
Species: Phyllostachys edulis
Database: MapMan bin assignment (PLAZA 5.0)
Identifier: 15.3.3.5.1.2
Parent bin: RNA biosynthesis > RNA polymerase II-dependent transcription > transcription initiation > TFIIh basal transcription factor complex > core module

Genes assigned to this bin (2):
- PH02Gene06601
- PH02Gene34526
